Organism: Rattus norvegicus (translated from human by orthology)

Regulation collected from pathway and interaction resources:
Prkaa1 (5'-AMP-activated protein kinase catalytic subunit alpha-1) activates [this gene product] [HINT, HPRD, IntAct, Lit-BM-17, PhosphoPoint, PhosphoSite, SIGNOR, SPIKE, Wang, iPTMnet, phosphoELM; PMID 18480843, 20562859, 22363791, 25852190, 30478170, 32707033, 33961781, 35271311, 8621713, 8626596, 8663446, 16306228, 21232561, 23455922, 17728241, 17145710]
Prkaa2 acts on [this gene product] [HINT, HPRD, HuRI, IntAct, PhosphoPoint, Wang; PMID 20562859, 24352254, 26952388, 29657085, 32707033, 33961781, 35552369, 9224708, 32296183]
Camkk2 activates [this gene product] [ACSN, KEGG, Wang; PMID 15509864, 15980064, 16054095, 16054096, 17244528, 18692468, 19197243]
Map3k7 (Mitogen-activated protein kinase kinase kinase 7) activates [this gene product] [ACSN, KEGG; PMID 15509864, 15980064, 16054095, 16054096, 17244528, 18692468, 19197243]
Stk11 (Serine/threonine-protein kinase STK11) activates [this gene product] [ACSN, KEGG, Wang; PMID 15509864, 19197243, 20160076, 8910387]
Tp53 (Cellular tumor antigen p53) activates [this gene product] [ACSN, SPIKE, Wang; PMID 17409411, 18431400]
Ulk2 inhibits [this gene product] [SIGNOR; PMID 21460634]
Signalling regulators without a cited paper, each activates [this gene product]: A0A3B0IT73, A0A8I6A2Z2, A6I0E7, Acaca, Akt1, Avp, Camkk1, Ifng, Igf1, Lep, Lepr, Ptgs2, Vegfa, Znf692 [Wang]; Nr2c2 [KEGG]
Signalling regulators without a cited paper, each inhibits [this gene product]: Mapk3 [Wang]; Prkaca [KEGG, PhosphoSite]
Tp53 (Cellular tumor antigen p53) induces transcription of [this gene product] [DoRothEA-reviews, ExTRI, HOCOMOCO, JASPAR, RegNetwork, TFactS, TRED, TRRUST, DoRothEA confidence A; PMID 12771025]
Phosphorylation at Ser24 by Prkaa1 [HPRD, PhosphoSite, phosphoELM]; Prkaca [PhosphoSite]
Phosphorylation at Ser25 by Prkaa1 [PhosphoSite]
Phosphorylation at Thr80 by Prkaa1 [PhosphoSite]
Phosphorylation at Ser96 by Prkaa1 [PhosphoSite]
Phosphorylation at Ser101 by Prkaa1 [PhosphoSite]
Phosphorylation at Ser108 by Prkaa1 [HPRD, PhosphoSite, SIGNOR, phosphoELM; PMID 17728241]
Phosphorylation at Thr148 by Prkaa1 [PhosphoSite]
Phosphorylation at Thr158 by Prkaa1 [PhosphoSite]
Phosphorylation at Ser174 by Prkaa1 [PhosphoSite]
Phosphorylation at Ser177 by Prkaa1 [PhosphoSite]
Phosphorylation at Ser182 by Prkaa1 [PhosphoSite]
Binding partners, no direction known: A0A0G2JVK3 [HINT, IntAct, SPIKE, Wang; PMID 17353931, 20562859, 33961781, 17145710]; Cbr1l3 [HINT, SPIKE; PMID 17353931, 20562859, 17145710]; F10 [HPRD, SPIKE; PMID 16169070]; Grb2 [HINT, InnateDB, Lit-BM-17, SPIKE; PMID 17849173, 18624398]; Ndufa7 [HPRD, SPIKE; PMID 16169070]; Prkag1 [HINT, HPRD, HuRI, IntAct, Lit-BM-17, SPIKE, Wang; PMID 10698692, 18480843, 20562859, 22363791, 24352254, 26952388, 29657085, 30478170, 33961781, 35552369, 8621713, 21988832, 32296183, 26186194, 8663446]; Prkag2 [HINT, HPRD, Lit-BM-17, Wang; PMID 10698692, 20562859, 32707033, 33961781, 26186194]

Target: Prkab1
Identifier: P80386
Protein name: 5'-AMP-activated protein kinase subunit beta-1